Aromatic Compound degradation in Sulfurimonas denitrificans DSM 1251
Subsystem of EMBL GEMs Sulfurimonas denitrificans DSM 1251, a genome-scale metabolic model of Sulfurimonas denitrificans DSM 1251. It holds 9 reactions and 1 gene.
The model file names no subsystems; reactions are grouped by the subsystem or pathway that their identifiers have in BiGG, VMH, KEGG or MetaCyc, so a group may be only a fragment of its pathway.

1. Benzaldehyde dehydrogenase, EC 1.2.1.29
   H2O + NAD+ + Benzaldehyde => 2 H+ + NADH + Benzoate  (cytosol)
   Genes: WP_011373513.1

2. Succinyl:benzoate CoA transferase
   4 H+ + Succinyl-CoA + Benzoate <=> Succinate + Benzoyl-CoA  (cytosol)

3. Benzoylsuccinyl-CoA thiolase
   CoA + 4 H+ + O-Succinylbenzoyl-CoA <=> Succinyl-CoA + Benzoyl-CoA  (cytosol)

4. Benzylsuccinate CoA-transferase, EC 2.8.3.15
   Succinyl-CoA + Benzylsuccinate <=> Succinate + Benzylsuccinyl-CoA  (cytosol)

5. Benzylsuccinyl-CoA dehydrogenase
   FADH2 + E-Phenylitaconyl-CoA => FAD + Benzylsuccinyl-CoA  (cytosol)

6. Benzylsuccinate synthase, EC 4.1.99.11
   Fumarate + Toluene <=> Benzylsuccinate  (cytosol)

7. Phenylitaconyl-CoA hydratase, EC 4.2.1.-
   H2O + E-Phenylitaconyl-CoA <=> (Hydroxymethylphenyl)succinyl-CoA  (cytosol)

8. 2-[hydroxy(phenyl)methyl]-succinyl-CoA dehydrogenase
   NAD+ + (Hydroxymethylphenyl)succinyl-CoA <=> H+ + NADH + O-Succinylbenzoyl-CoA  (cytosol)

9. VNDH 2, EC 1.2.1.64
   H2O + NAD+ + 4-Hydroxybenzaldehyde => 4-Hydroxybenzoate + 2 H+ + NADH  (cytosol)
   Genes: WP_011373513.1